# Cyanoamino acid metabolism - Paraburkholderia graminis
KEGG pathway pgp00460
Organism: Paraburkholderia graminis (Prokaryotes > Bacteria > Betaproteobacteria > Paraburkholderia)
Derived from the reference map by orthology, which does not show that the pathway is active here.
Class: Metabolism > Metabolism of other amino acids

Reactions
  alpha-Aminopropiononitrile => Alanine. alpha-Aminopropiononitrile + 2 H2O <=> Alanine + Ammonia (R03542, EC 3.5.5.1). Catalysed by nitrilase: CUJ91_24870.
  gamma-Amino-gamma-cyanobutanoate => Glutamate. gamma-Amino-gamma-cyanobutanoate + 2 H2O <=> Glutamate + Ammonia (R01887, EC 3.5.5.1). Catalysed by nitrilase: CUJ91_24870.
  L-Asparagine => L-Aspartate. L-Asparagine + H2O <=> L-Aspartate + Ammonia (R00485, EC 3.5.1.1). Catalysed by L-asparaginase: CUJ91_07860; L-asparaginase / beta-aspartyl-peptidase: CUJ91_14055.
  3-Cyano-L-alanine => gamma-Glutamyl-beta-cyanoalanine. 3-Cyano-L-alanine + L-Glutamate <=> gamma-Glutamyl-beta-cyanoalanine + H2O (R03970, EC 2.3.2.2). Catalysed by gamma-glutamyltranspeptidase / glutathione hydrolase: ggt (CUJ91_12575), ggt (CUJ91_25035), ggt (CUJ91_28270).
  3-Aminopropiononitrile => gamma-Glutamyl-beta-aminopropiononitrile. 3-Aminopropiononitrile + L-Glutamate <=> gamma-Glutamyl-beta-aminopropiononitrile + H2O (R03971, EC 2.3.2.2). Catalysed by gamma-glutamyltranspeptidase / glutathione hydrolase: ggt.
  Dhurrin => (S)-4-Hydroxymandelonitrile. Dhurrin + H2O <=> (S)-4-Hydroxymandelonitrile + beta-D-Glucose (R10035, EC 3.2.1.21). Catalysed by beta-glucosidase: CUJ91_21805.
  Glycine <=> L-Serine. 5,10-Methylenetetrahydrofolate + Glycine + H2O <=> Tetrahydrofolate + L-Serine (R00945, EC 2.1.2.1). Catalysed by glycine hydroxymethyltransferase: glyA (CUJ91_02775), glyA (CUJ91_24005).
  Prunasin => Mandelonitrile. Prunasin + H2O <=> Mandelonitrile + D-Glucose (R02558, EC 3.2.1.21). Catalysed by beta-glucosidase: CUJ91_21805.
  Amygdalin => Prunasin. Prunasin + D-Glucose <=> Amygdalin + H2O (R02985, EC 3.2.1.21). Catalysed by beta-glucosidase: CUJ91_21805.
  Lotaustralin => (2R)-2-Hydroxy-2-methylbutanenitrile. Lotaustralin + H2O <=> (2R)-2-Hydroxy-2-methylbutanenitrile + beta-D-Glucose (R10039, EC 3.2.1.21). Catalysed by beta-glucosidase: CUJ91_21805.
  Linamarin => Acetone cyanohydrin. Linamarin + H2O <=> Acetone cyanohydrin + beta-D-Glucose (R10040, EC 3.2.1.21). Catalysed by beta-glucosidase: CUJ91_21805.

Compounds on the reference map, across all species
Ammonia; Glycine; L-Aspartate; L-Serine; L-Phenylalanine; L-Tyrosine; L-Cysteine; L-Asparagine; L-Valine; Glutamate; L-Isoleucine; Formamide; Mandelonitrile; Prunasin; Hydrogen cyanide; Alanine; Linamarin; 3-Cyano-L-alanine; Acetone cyanohydrin; N-Hydroxy-L-tyrosine; (E)-2-Methylpropanal oxime; (S)-4-Hydroxymandelonitrile; (E)-4-Hydroxyphenylacetaldoxime; Dhurrin; 3-Aminopropiononitrile; gamma-Glutamyl-beta-cyanoalanine; alpha-Aminopropiononitrile; gamma-Amino-gamma-cyanobutanoate; gamma-Glutamyl-beta-aminopropiononitrile; Amygdalin; Lotaustralin; N,N-Dihydroxy-L-tyrosine; Phenylacetonitrile; (Z)-Phenylacetaldehyde oxime; (2R)-2-Hydroxy-2-methylbutanenitrile; (E)-2-Methylbutanal oxime; N-Hydroxy-L-phenylalanine; (E)-Phenylacetaldoxime; N,N-Dihydroxy-L-phenylalanine; N-Hydroxy-L-isoleucine; N,N-Dihydroxy-L-isoleucine; (Z)-2-Methylbutanal oxime; N-Hydroxy-L-valine; N,N-Dihydroxy-L-valine; (Z)-2-Methylpropanal oxime

Related pathways
  Alanine, aspartate and glutamate metabolism; Glycine, serine and threonine metabolism; Cysteine and methionine metabolism; Valine, leucine and isoleucine biosynthesis; Tyrosine metabolism; Phenylalanine metabolism; beta-Alanine metabolism; Selenocompound metabolism; D-Amino acid metabolism; Glutathione metabolism; Nitrogen metabolism
